38290.32 (emmamglass/ProbioticsAndWomensHealth): Glutathione metabolism
Organism: Corynebacterium macginleyi
8 reactions and 9 genes.
The model file names no subsystems; reactions are grouped by the subsystem or pathway that their identifiers have in BiGG, VMH, KEGG or MetaCyc, so a group may be only a fragment of its pathway.
The model names genes by KEGG entries, such as odi:ODI_R0484. These are probably homologs, not this organism's own genes.

reaction | equation | compartment | EC | gene rule | PMID
rxn12049_c: S-adenosylmethioninamine:cadaverine 3-aminopropyltransferase | Cadaverine + S-Adenosylmethioninamine <-> Aminopropylcadaverine + H+ + 5-Methylthioadenosine | cytosol | 2.5.1.16 | odi:ODI_R0484 | -
rxn11997_c: (5-Glutamyl)-peptide:amino-acid 5-glutamyltransferase | R-S-Glutathione + H2O <-> R-S-Cysteinylglycine + L-Glutamate | cytosol | 2.3.2.2 | hpaz:K756_11830 | -
rxn27893_c: Gamma-Glutamylcysteine Synthetase | ATP + L-Glutamate + L-Cysteine -> gamma-Glutamylcysteine + ADP + Phosphate + H+ | cytosol | 6.3.2.2 | car:cauri_2273 or rav:AAT18_12605 | -
rxn33431_c: Glutathione Gamma-Glutamylaminopeptidase | H2O + GSH <-> L-Glutamate + Cys-Gly | cytosol | 2.3.2.2, 3.4.19.13 | hpaz:K756_11830 | -
rxn32991_c: L-cysteinylglycine dipeptidase | Cys-Gly + H2O <-> Glycine + L-Cysteine | cytosol | 3.4.11.1, 3.4.11.2, 3.4.11.23 | cstr:CBE89_03835 or msd:MYSTI_00649 or csx:CSING_09260 or cmin:NCTC10288_00014 | -
rxn31689_c: Cytosol Aminopeptidase | R-S-Cysteinylglycine + H2O <-> R-S-Alanine + Glycine | cytosol | 3.4.11.1, 3.4.11.2, 3.4.11.23 | cstr:CBE89_03835 or msd:MYSTI_00649 or csx:CSING_09260 or cmin:NCTC10288_00014 | -
rxn05952_c: Glutathione:L-Amino-Acid 5-Glutamyltransferase | L-Amino acid + GSH <-> (5-L-Glutamyl)-L-amino acid + Cys-Gly | cytosol | 2.3.2.2 | hpaz:K756_11830 | -
rxn33806_c: Isocitrate Dehydrogenase (Nadp+) | NADP + Isocitrate -> NADPH + CO2 + 2-Oxoglutarate | cytosol | 1.1.1.42 | ccj:UL81_02310 | -